CTP biosynthesis via de novo pathway in Mionectes macconnelli

Class: Pyrimidine metabolism. Proteins placed by automatic annotation (unreviewed entries).

Sub-pathway: CTP from UDP
Step 2 of 2: CTP synthase (glutamine hydrolyzing) (EC 6.3.4.2). Genes: Ctps1 (MIOMAC_R14443, A0A7K5K6L1), Ctps2 (MIOMAC_R05730, A0A7K5KDF4)
  UTP + L-glutamine + ATP + H2O = CTP + L-glutamate + ADP + phosphate + 2 H(+) [RHEA:26426]
